TRNA-queuosine biosynthesis in Listeria cornellensis FSL F6-0969

Class: tRNA modification. Proteins placed by automatic annotation (unreviewed entries).

Member: preQ1 synthase (EC 1.7.1.13). Genes: queF (PCORN_08812, W7CBP9)
  7-aminomethyl-7-carbaguanine + 2 NADP(+) = 7-cyano-7-carbaguanine + 2 NADPH + 3 H(+) [RHEA:13409]
Member: tRNA-guanosine(34) preQ1 transglycosylase (EC 2.4.2.29). Genes: tgt (PCORN_09402, W7C1A2)
  7-aminomethyl-7-carbaguanine + guanosine(34) in tRNA = 7-aminomethyl-7-carbaguanosine(34) in tRNA + guanine [RHEA:24104]
Member: S-adenosylmethionine:tRNA ribosyltransferase-isomerase (EC 2.4.99.17). Genes: queA (PCORN_09407, W7BUG1)
  7-aminomethyl-7-carbaguanosine(34) in tRNA + S-adenosyl-L-methionine = epoxyqueuosine(34) in tRNA + adenine + L-methionine + 2 H(+) [RHEA:32155]
